Fatty acid biosynthesis - Agarivorans sp. OAG1
KEGG pathway agar00061
Organism: Agarivorans sp. OAG1 (Prokaryotes > Bacteria > other Gammaproteobacteria > Agarivorans)
Projected from a reference pathway through KEGG orthologs, so not all of it need apply to this organism.
Class: Metabolism > Lipid metabolism

Fatty acid biosynthesis, elongation (module M00083, complete in this genome):
1. Acetyl-[acyl-carrier protein] + Malonyl-[acyl-carrier protein] => Acetoacetyl-[acp]. Acetyl-[acyl-carrier protein] + Malonyl-[acyl-carrier protein] <=> Acetoacetyl-[acp] + CO2 + Acyl-carrier protein (R04355, EC 2.3.1.179, 2.3.1.41). Catalysed by 3-oxoacyl-[acyl-carrier-protein] synthase I: OAG1_16710; 3-oxoacyl-[acyl-carrier-protein] synthase II: OAG1_19680.
2. Acetoacetyl-[acp] <=> (3R)-3-Hydroxybutanoyl-[acyl-carrier protein]. (3R)-3-Hydroxybutanoyl-[acyl-carrier protein] + NADP+ <=> Acetoacetyl-[acp] + NADPH + H+ (R04533, EC 1.1.1.100). Catalysed by 3-oxoacyl-[acyl-carrier protein] reductase: fabG (OAG1_19660).
3. (3R)-3-Hydroxybutanoyl-[acyl-carrier protein] <=> But-2-enoyl-[acyl-carrier protein]. (3R)-3-Hydroxybutanoyl-[acyl-carrier protein] <=> But-2-enoyl-[acyl-carrier protein] + H2O (R04428, EC 4.2.1.59). Catalysed by 3-hydroxyacyl-[acyl-carrier protein] dehydratase / trans-2-decenoyl-[acyl-carrier protein] isomerase: fabA (OAG1_21450); 3-hydroxyacyl-[acyl-carrier-protein] dehydratase: fabZ (OAG1_26570).
4. But-2-enoyl-[acyl-carrier protein] <=> Butyryl-[acp]. Butyryl-[acp] + NAD+ <=> But-2-enoyl-[acyl-carrier protein] + NADH + H+ (R04429, EC 1.3.1.9). Catalysed by enoyl-[acyl-carrier protein] reductase / trans-2-enoyl-CoA reductase (NAD+): fabV_1 (OAG1_17010), fabV_2 (OAG1_40540).
5. Butyryl-[acp] + Malonyl-[acyl-carrier protein] => 3-Oxohexanoyl-[acp]. Butyryl-[acp] + Malonyl-[acyl-carrier protein] <=> 3-Oxohexanoyl-[acp] + CO2 + Acyl-carrier protein (R04952, EC 2.3.1.179, 2.3.1.41). Catalysed by 3-oxoacyl-[acyl-carrier-protein] synthase I: OAG1_16710; 3-oxoacyl-[acyl-carrier-protein] synthase II: OAG1_19680.
6. 3-Oxohexanoyl-[acp] <=> (3R)-3-Hydroxyhexanoyl-[acyl-carrier protein]. (3R)-3-Hydroxyhexanoyl-[acyl-carrier protein] + NADP+ <=> 3-Oxohexanoyl-[acp] + NADPH + H+ (R04953, EC 1.1.1.100). Catalysed by 3-oxoacyl-[acyl-carrier protein] reductase: fabG.
7. (3R)-3-Hydroxyhexanoyl-[acyl-carrier protein] <=> trans-Hex-2-enoyl-[acp]. (3R)-3-Hydroxyhexanoyl-[acyl-carrier protein] <=> trans-Hex-2-enoyl-[acp] + H2O (R04954, EC 4.2.1.59). Catalysed by 3-hydroxyacyl-[acyl-carrier protein] dehydratase / trans-2-decenoyl-[acyl-carrier protein] isomerase: fabA; 3-hydroxyacyl-[acyl-carrier-protein] dehydratase: fabZ.
8. trans-Hex-2-enoyl-[acp] <=> Hexanoyl-[acp]. Hexanoyl-[acp] + NAD+ <=> trans-Hex-2-enoyl-[acp] + NADH + H+ (R04955, EC 1.3.1.9). Catalysed by enoyl-[acyl-carrier protein] reductase / trans-2-enoyl-CoA reductase (NAD+): fabV_1, fabV_2.
9. Hexanoyl-[acp] + Malonyl-[acyl-carrier protein] => 3-Oxooctanoyl-[acp]. Hexanoyl-[acp] + Malonyl-[acyl-carrier protein] <=> 3-Oxooctanoyl-[acp] + CO2 + Acyl-carrier protein (R04957, EC 2.3.1.179, 2.3.1.41). Catalysed by 3-oxoacyl-[acyl-carrier-protein] synthase I: OAG1_16710; 3-oxoacyl-[acyl-carrier-protein] synthase II: OAG1_19680.
10. 3-Oxooctanoyl-[acp] <=> (3R)-3-Hydroxyoctanoyl-[acyl-carrier protein]. (3R)-3-Hydroxyoctanoyl-[acyl-carrier protein] + NADP+ <=> 3-Oxooctanoyl-[acp] + NADPH + H+ (R04536, EC 1.1.1.100). Catalysed by 3-oxoacyl-[acyl-carrier protein] reductase: fabG.
11. (3R)-3-Hydroxyoctanoyl-[acyl-carrier protein] <=> trans-Oct-2-enoyl-[acp]. (3R)-3-Hydroxyoctanoyl-[acyl-carrier protein] <=> trans-Oct-2-enoyl-[acp] + H2O (R04537, EC 4.2.1.59). Catalysed by 3-hydroxyacyl-[acyl-carrier protein] dehydratase / trans-2-decenoyl-[acyl-carrier protein] isomerase: fabA; 3-hydroxyacyl-[acyl-carrier-protein] dehydratase: fabZ.
12. trans-Oct-2-enoyl-[acp] <=> Octanoyl-[acp]. Octanoyl-[acp] + NAD+ <=> trans-Oct-2-enoyl-[acp] + NADH + H+ (R04958, EC 1.3.1.9). Catalysed by enoyl-[acyl-carrier protein] reductase / trans-2-enoyl-CoA reductase (NAD+): fabV_1, fabV_2.
13. Octanoyl-[acp] + Malonyl-[acyl-carrier protein] => 3-Oxodecanoyl-[acp]. Octanoyl-[acp] + Malonyl-[acyl-carrier protein] <=> 3-Oxodecanoyl-[acp] + CO2 + Acyl-carrier protein (R04960, EC 2.3.1.179, 2.3.1.41). Catalysed by 3-oxoacyl-[acyl-carrier-protein] synthase I: OAG1_16710; 3-oxoacyl-[acyl-carrier-protein] synthase II: OAG1_19680.
14. 3-Oxodecanoyl-[acp] <=> (3R)-3-Hydroxydecanoyl-[acyl-carrier protein]. (3R)-3-Hydroxydecanoyl-[acyl-carrier protein] + NADP+ <=> 3-Oxodecanoyl-[acp] + NADPH (R04534, EC 1.1.1.100). Catalysed by 3-oxoacyl-[acyl-carrier protein] reductase: fabG.
15. (3R)-3-Hydroxydecanoyl-[acyl-carrier protein] <=> trans-Dec-2-enoyl-[acp]. (3R)-3-Hydroxydecanoyl-[acyl-carrier protein] <=> trans-Dec-2-enoyl-[acp] + H2O (R04535, EC 4.2.1.59). Catalysed by 3-hydroxyacyl-[acyl-carrier protein] dehydratase / trans-2-decenoyl-[acyl-carrier protein] isomerase: fabA; 3-hydroxyacyl-[acyl-carrier-protein] dehydratase: fabZ.
16. trans-Dec-2-enoyl-[acp] <=> Decanoyl-[acp]. Decanoyl-[acp] + NAD+ <=> trans-Dec-2-enoyl-[acp] + NADH + H+ (R04961, EC 1.3.1.9). Catalysed by enoyl-[acyl-carrier protein] reductase / trans-2-enoyl-CoA reductase (NAD+): fabV_1, fabV_2.
17. Decanoyl-[acp] + Malonyl-[acyl-carrier protein] => 3-Oxododecanoyl-[acp]. Decanoyl-[acp] + Malonyl-[acyl-carrier protein] <=> 3-Oxododecanoyl-[acp] + CO2 + Acyl-carrier protein (R04963, EC 2.3.1.179, 2.3.1.41). Catalysed by 3-oxoacyl-[acyl-carrier-protein] synthase I: OAG1_16710; 3-oxoacyl-[acyl-carrier-protein] synthase II: OAG1_19680.
18. 3-Oxododecanoyl-[acp] <=> (3R)-3-Hydroxydodecanoyl-[acyl-carrier protein]. (3R)-3-Hydroxydodecanoyl-[acyl-carrier protein] + NADP+ <=> 3-Oxododecanoyl-[acp] + NADPH + H+ (R04964, EC 1.1.1.100). Catalysed by 3-oxoacyl-[acyl-carrier protein] reductase: fabG.
19. (3R)-3-Hydroxydodecanoyl-[acyl-carrier protein] <=> trans-Dodec-2-enoyl-[acp]. (3R)-3-Hydroxydodecanoyl-[acyl-carrier protein] <=> trans-Dodec-2-enoyl-[acp] + H2O (R04965, EC 4.2.1.59). Catalysed by 3-hydroxyacyl-[acyl-carrier protein] dehydratase / trans-2-decenoyl-[acyl-carrier protein] isomerase: fabA; 3-hydroxyacyl-[acyl-carrier-protein] dehydratase: fabZ.
20. trans-Dodec-2-enoyl-[acp] <=> Dodecanoyl-[acyl-carrier protein]. Dodecanoyl-[acyl-carrier protein] + NAD+ <=> trans-Dodec-2-enoyl-[acp] + NADH + H+ (R04724, EC 1.3.1.9). Catalysed by enoyl-[acyl-carrier protein] reductase / trans-2-enoyl-CoA reductase (NAD+): fabV_1, fabV_2.
21. Dodecanoyl-[acyl-carrier protein] + Malonyl-[acyl-carrier protein] => 3-Oxotetradecanoyl-[acp]. Dodecanoyl-[acyl-carrier protein] + Malonyl-[acyl-carrier protein] <=> 3-Oxotetradecanoyl-[acp] + CO2 + Acyl-carrier protein (R04726, EC 2.3.1.179, 2.3.1.41). Catalysed by 3-oxoacyl-[acyl-carrier-protein] synthase I: OAG1_16710; 3-oxoacyl-[acyl-carrier-protein] synthase II: OAG1_19680.
22. 3-Oxotetradecanoyl-[acp] <=> (3R)-3-Hydroxytetradecanoyl-[acyl-carrier protein]. (3R)-3-Hydroxytetradecanoyl-[acyl-carrier protein] + NADP+ <=> 3-Oxotetradecanoyl-[acp] + NADPH + H+ (R04566, EC 1.1.1.100). Catalysed by 3-oxoacyl-[acyl-carrier protein] reductase: fabG.
23. (3R)-3-Hydroxytetradecanoyl-[acyl-carrier protein] <=> trans-Tetradec-2-enoyl-[acp]. (3R)-3-Hydroxytetradecanoyl-[acyl-carrier protein] <=> trans-Tetradec-2-enoyl-[acp] + H2O (R04568, EC 4.2.1.59). Catalysed by 3-hydroxyacyl-[acyl-carrier protein] dehydratase / trans-2-decenoyl-[acyl-carrier protein] isomerase: fabA; 3-hydroxyacyl-[acyl-carrier-protein] dehydratase: fabZ.
24. trans-Tetradec-2-enoyl-[acp] <=> Tetradecanoyl-[acp]. Tetradecanoyl-[acp] + NAD+ <=> trans-Tetradec-2-enoyl-[acp] + NADH + H+ (R04966, EC 1.3.1.9). Catalysed by enoyl-[acyl-carrier protein] reductase / trans-2-enoyl-CoA reductase (NAD+): fabV_1, fabV_2.
25. Tetradecanoyl-[acp] + Malonyl-[acyl-carrier protein] => 3-Oxohexadecanoyl-[acp]. Tetradecanoyl-[acp] + Malonyl-[acyl-carrier protein] <=> 3-Oxohexadecanoyl-[acp] + CO2 + Acyl-carrier protein (R04968, EC 2.3.1.179, 2.3.1.41). Catalysed by 3-oxoacyl-[acyl-carrier-protein] synthase I: OAG1_16710; 3-oxoacyl-[acyl-carrier-protein] synthase II: OAG1_19680.
26. 3-Oxohexadecanoyl-[acp] <=> (3R)-3-Hydroxypalmitoyl-[acyl-carrier protein]. (3R)-3-Hydroxypalmitoyl-[acyl-carrier protein] + NADP+ <=> 3-Oxohexadecanoyl-[acp] + NADPH + H+ (R04543, EC 1.1.1.100). Catalysed by 3-oxoacyl-[acyl-carrier protein] reductase: fabG.
27. (3R)-3-Hydroxypalmitoyl-[acyl-carrier protein] <=> trans-Hexadec-2-enoyl-[acp]. (3R)-3-Hydroxypalmitoyl-[acyl-carrier protein] <=> trans-Hexadec-2-enoyl-[acp] + H2O (R04544, EC 4.2.1.59). Catalysed by 3-hydroxyacyl-[acyl-carrier protein] dehydratase / trans-2-decenoyl-[acyl-carrier protein] isomerase: fabA; 3-hydroxyacyl-[acyl-carrier-protein] dehydratase: fabZ.
28. trans-Hexadec-2-enoyl-[acp] <=> Hexadecanoyl-[acp]. Hexadecanoyl-[acp] + NAD+ <=> trans-Hexadec-2-enoyl-[acp] + NADH + H+ (R04969, EC 1.3.1.9). Catalysed by enoyl-[acyl-carrier protein] reductase / trans-2-enoyl-CoA reductase (NAD+): fabV_1, fabV_2.

Fatty acid biosynthesis, initiation (module M00082, complete in this genome):
1. Acetyl-CoA <=> Malonyl-CoA. ATP + Acetyl-CoA + HCO3- <=> ADP + Orthophosphate + Malonyl-CoA (R00742, EC 6.4.1.2). Catalysed by acetyl-CoA carboxylase, biotin carboxylase subunit: accC (OAG1_04680); acetyl-CoA carboxylase carboxyl transferase subunit alpha: accA (OAG1_26520); acetyl-CoA carboxylase carboxyl transferase subunit beta: accD (OAG1_16760); acetyl-CoA carboxylase biotin carboxyl carrier protein: accB (OAG1_04690).
2. Malonyl-CoA => Malonyl-[acyl-carrier protein]. Malonyl-CoA + Acyl-carrier protein <=> CoA + Malonyl-[acyl-carrier protein] (R01626, EC 2.3.1.39). Catalysed by [acyl-carrier-protein] S-malonyltransferase: fabD (OAG1_19650).
3. From the substrate of step 1: Acetyl-CoA => Acetyl-[acyl-carrier protein]. Reaction R01624. No gene is listed for this step.
4. Acetyl-[acyl-carrier protein] + Malonyl-[acyl-carrier protein] => Acetoacetyl-[acp]. Reaction R04355 (OAG1_16710, OAG1_19680), as in step 1 of module M00083.
Alternative to steps 3-4: Acetyl-CoA + Malonyl-[acyl-carrier protein] => Acetoacetyl-[acp]. Acetyl-CoA + Malonyl-[acyl-carrier protein] <=> Acetoacetyl-[acp] + CoA + CO2 (R10707, EC 2.3.1.180). Catalysed by 3-oxoacyl-[acyl-carrier-protein] synthase III: fabH_1 (OAG1_19640), fabH_2 (OAG1_28830), fabH_3 (OAG1_33130).

Further reactions:
Hexadecanoic acid => Palmitoyl-CoA. ATP + Hexadecanoic acid + CoA <=> AMP + Palmitoyl-CoA + Diphosphate (R01280, EC 6.2.1.3). Catalysed by long-chain-fatty-acid---CoA ligase: OAG1_15780, fadD_1 (OAG1_23710), fadD_2 (OAG1_32800).
Acyl-[acyl-carrier protein] + Malonyl-[acyl-carrier protein] => 3-Oxoacyl-[acyl-carrier protein]. Acyl-[acyl-carrier protein] + Malonyl-[acyl-carrier protein] <=> 3-Oxoacyl-[acyl-carrier protein] + CO2 + Acyl-carrier protein (R02768, EC 2.3.1.179, 2.3.1.41). Catalysed by 3-oxoacyl-[acyl-carrier-protein] synthase I: OAG1_16710; 3-oxoacyl-[acyl-carrier-protein] synthase II: OAG1_19680.
3-Oxoacyl-[acyl-carrier protein] <=> (3R)-3-Hydroxyacyl-[acyl-carrier protein]. (3R)-3-Hydroxyacyl-[acyl-carrier protein] + NADP+ <=> 3-Oxoacyl-[acyl-carrier protein] + NADPH + H+ (R02767, EC 1.1.1.100). Catalysed by 3-oxoacyl-[acyl-carrier protein] reductase: fabG.
(3R)-3-Hydroxyacyl-[acyl-carrier protein] <=> trans-2,3-Dehydroacyl-[acyl-carrier protein]. (3R)-3-Hydroxyacyl-[acyl-carrier protein] <=> trans-2,3-Dehydroacyl-[acyl-carrier protein] + H2O (R10208, EC 4.2.1.59). Catalysed by 3-hydroxyacyl-[acyl-carrier protein] dehydratase / trans-2-decenoyl-[acyl-carrier protein] isomerase: fabA; 3-hydroxyacyl-[acyl-carrier-protein] dehydratase: fabZ.
trans-2,3-Dehydroacyl-[acyl-carrier protein] <=> Acyl-[acyl-carrier protein]. Acyl-[acyl-carrier protein] + NAD+ <=> trans-2,3-Dehydroacyl-[acyl-carrier protein] + NADH + H+ (R01403, EC 1.3.1.9). Catalysed by enoyl-[acyl-carrier protein] reductase / trans-2-enoyl-CoA reductase (NAD+): fabV_1, fabV_2.
Hexadecanoyl-[acp] + Malonyl-[acyl-carrier protein] => 3-Oxostearoyl-[acp]. Hexadecanoyl-[acp] + Malonyl-[acyl-carrier protein] <=> 3-Oxostearoyl-[acp] + Acyl-carrier protein + CO2 (R07762, EC 2.3.1.179, 2.3.1.41). Catalysed by 3-oxoacyl-[acyl-carrier-protein] synthase I: OAG1_16710; 3-oxoacyl-[acyl-carrier-protein] synthase II: OAG1_19680.
3-Oxostearoyl-[acp] <=> (3R)-3-Hydroxyoctadecanoyl-[acyl-carrier protein]. 3-Oxostearoyl-[acp] + NADPH + H+ <=> (3R)-3-Hydroxyoctadecanoyl-[acyl-carrier protein] + NADP+ (R07763, EC 1.1.1.100). Catalysed by 3-oxoacyl-[acyl-carrier protein] reductase: fabG.
(3R)-3-Hydroxyoctadecanoyl-[acyl-carrier protein] <=> (2E)-Octadecenoyl-[acp]. (3R)-3-Hydroxyoctadecanoyl-[acyl-carrier protein] <=> (2E)-Octadecenoyl-[acp] + H2O (R07764, EC 2.3.1.-, 4.2.1.-). Catalysed by 3-hydroxyacyl-[acyl-carrier-protein] dehydratase: fabZ.
trans-Dec-2-enoyl-[acp] <=> cis-Dec-3-enoyl-[acp] (R07639, EC 5.3.3.14). Catalysed by 3-hydroxyacyl-[acyl-carrier protein] dehydratase / trans-2-decenoyl-[acyl-carrier protein] isomerase: fabA.
Long-chain fatty acid => Long-chain acyl-CoA. ATP + Long-chain fatty acid + CoA <=> AMP + Diphosphate + Long-chain acyl-CoA (R00390, EC 6.2.1.3). Catalysed by long-chain-fatty-acid---CoA ligase: OAG1_15780, fadD_1, fadD_2.

Modules complete in this genome:
beta-Oxidation, acyl-CoA synthesis (M00086)
Fatty acid biosynthesis, initiation (M00082)
Fatty acid biosynthesis, elongation (M00083)
